Organism: Candidatus Azobacteroides pseudotrichonymphae genomovar. CFP2 CfPt1-2, genome GCF_000010645.1 (Bacteroidota); 4 of 8 orthologous groups of one pathway present.

- Pgl, 6-phosphogluconolactonase (COG0363; EC 3.1.1.31): CFPG_RS03555 (WP_012573638.1, 658 aa)
- Rpe, Ribulose-5-phosphate 3-epimerase (COG0036; EC 5.1.3.1): CFPG_RS01085 (WP_012573218.1, 216 aa)
- RpiB, Ribose 5-phosphate isomerase B (COG0698; EC 5.3.1.6): CFPG_RS02335 (WP_265348055.1, 146 aa)
- TktA, Transketolase (COG0021; EC 2.2.1.1): CFPG_RS02340 (WP_012573432.1, 674 aa)
Not found in this genome: Zwf (COG0364), Gnd (COG0362), RpiA (COG0120), TalB (COG0176)

Pathway or system: Pentose phosphate pathway.
